Clusters of the STRING functional association network
Organism: Ralstonia insidiosa
Each line gives the genes, then the name.

ACS15_0116, ACS15_2418, ACS15_2419, ACS15_2420, ACS15_2421, ACS15_2422, ACS15_2424, ACS15_2425, ACS15_2426, ACS15_3504, ACS15_3505, ACS15_3506, ACS15_4216, ACS15_4217, ACS15_4253, ACS15_4288, ACS15_5489 -> Mixed, incl. Aminotransferase class I and II, and alanyl-tRNA aminoacylation
ACS15_0116, ACS15_2422, ACS15_3504, ACS15_3505, ACS15_3506, ACS15_4216, ACS15_4217, ACS15_4253, ACS15_4288, ACS15_5489 -> Aminotransferase class I and II, and Cellular response to iron ion starvation
ACS15_0116, ACS15_2422, ACS15_4253, ACS15_4288, ACS15_5489 -> Aminotransferase class I and II
ACS15_2418, ACS15_2419, ACS15_2420, ACS15_2421, ACS15_2424, ACS15_2425, ACS15_2426 -> Mixed, incl. alanyl-tRNA aminoacylation, and Endoribonuclease L-PSP/chorismate mutase-like
ACS15_1212, ACS15_1213, ACS15_5594, ACS15_5595, ACS15_5596 -> Mixed, incl. DJ-1/PfpI, and Cytochrome c
ACS15_0122, ACS15_0123, ACS15_0124, ACS15_0275, ACS15_1282, ACS15_2672, ACS15_2673, ACS15_2675, ACS15_2676, ACS15_2679, ACS15_2680, ACS15_5078, ACS15_5503, ACS15_5621 -> Mixed, incl. LysE type translocator, and Ion transport domain
ACS15_0122, ACS15_0123, ACS15_0124, ACS15_5078, ACS15_5503 -> LysE type translocator, and Glutathione S-transferase, C-terminal domain
ACS15_2672, ACS15_2673, ACS15_2675, ACS15_2676, ACS15_2679, ACS15_2680 -> Mixed, incl. Ion transport domain, and cob(I)yrinic acid a,c-diamide adenosyltransferase activity
ACS15_0309, ACS15_0310, ACS15_0311, ACS15_0368, ACS15_0369, ACS15_0370, hprK, ptsN, ACS15_0505, ACS15_0988, ACS15_2104, ugpC, ugpE, ACS15_2107, ACS15_2108, ACS15_2109, ACS15_2110, rne, ACS15_2975, ACS15_3159, ACS15_3160, ACS15_3161, ACS15_3162, ACS15_3163, pfkB, fruA, ACS15_3423, ACS15_3424, ACS15_3425, ACS15_3426, ACS15_3427, ACS15_3428, ACS15_3429, ugpB, glpK, ACS15_3720, ACS15_4436, ACS15_4437, ACS15_4609, ACS15_4610, ACS15_4611, ACS15_4612, ACS15_5418, ACS15_5419, ACS15_5420 -> Mixed, incl. Phosphotransferase system (PTS), and TOBE domain
ACS15_0505, ACS15_2104, ugpC, ugpE, ACS15_2107, ACS15_2108, ACS15_2975, ACS15_3423, ACS15_3424, ACS15_3425, ACS15_3426, ACS15_3427, ACS15_3428, ACS15_3429, ugpB, glpK, ACS15_3720, ACS15_4436, ACS15_4437, ACS15_4609, ACS15_4610, ACS15_4611, ACS15_4612, ACS15_5418, ACS15_5419, ACS15_5420 -> Mixed, incl. TOBE domain, and Bacterial extracellular solute-binding protein
ugpC, ugpE, ACS15_2107, ACS15_2108, ACS15_3423, ACS15_3425, ACS15_3426, ACS15_3427, ACS15_3428, ACS15_3429, ugpB, ACS15_4609, ACS15_4610, ACS15_4611, ACS15_4612 -> Mixed, incl. TOBE domain, and ABC-type carbohydrate transporter activity
ugpC, ugpE, ACS15_2107, ACS15_2108, ACS15_4609, ACS15_4610, ACS15_4611, ACS15_4612 -> glycerol-3-phosphate transmembrane transporter activity, and ABC-type carbohydrate transporter activity
ACS15_0278, ACS15_0300, ACS15_0322, ACS15_2281, dprA -> Horizontal gene transfer, and Subunit ChlI of Mg-chelatase
ACS15_3425, ACS15_3426, ACS15_3427, ACS15_3428, ugpB -> ABC transporter, ferric cation import, FbpC, and Bacterial extracellular solute-binding protein
ACS15_0505, ACS15_2104, ACS15_2975, ACS15_3424, glpK, ACS15_3720, ACS15_4436, ACS15_4437 -> Mixed, incl. Aquaporin-like, and Ethanolamine ammonia-lyase activity
ACS15_0309, ACS15_0310, ACS15_0311, ACS15_0368, ACS15_0369, ACS15_0370, hprK, ptsN, ACS15_0988, rne, ACS15_3159, ACS15_3160, ACS15_3161, ACS15_3162, ACS15_3163, pfkB, fruA -> Mixed, incl. Phosphotransferase system (PTS), and Ribonuclease E/G
ACS15_0309, ACS15_0310, ACS15_0311, hprK, ptsN, ACS15_3159, ACS15_3160, ACS15_3161, ACS15_3162, ACS15_3163, pfkB, fruA -> Phosphotransferase system (PTS), and Molybdopterin oxidoreductase Fe4S4 domain
ACS15_0309, ACS15_0310, ACS15_0311, ptsN, ACS15_3163, pfkB, fruA -> Phosphotransferase system (PTS)
ACS15_0368, ACS15_0369, ACS15_0370, ACS15_0988, rne -> Ribonuclease E/G, and Lon protease, N-terminal domain
ACS15_1004, ACS15_1005, ACS15_1006, ACS15_1007, ACS15_1008, ACS15_1009, ACS15_2310, ACS15_2383, ACS15_2384, ACS15_2385, ACS15_2386, dgoD, dgoA, ACS15_3035, ACS15_3036, araB, ACS15_3038, ACS15_3039, araG, ACS15_3041, ACS15_3042, xylF, xylG, ACS15_5372 -> Mixed, incl. Pentose transmembrane transport, and Galactose metabolism
ACS15_2310, ACS15_2383, ACS15_2384, ACS15_2385, ACS15_2386, dgoD, dgoA, ACS15_3035, ACS15_3036, araB, ACS15_3038, ACS15_3039, araG, ACS15_3041, ACS15_3042, xylF, xylG, ACS15_5372 -> Mixed, incl. Pentose transmembrane transport, and Galactose metabolism
ACS15_2310, dgoD, dgoA, ACS15_3035, ACS15_3036, araB, ACS15_3038, ACS15_3039, araG, ACS15_3041, ACS15_3042 -> Galactose metabolism, and Arabinose transmembrane transport
dgoD, dgoA, ACS15_3035, araB, ACS15_3042 -> Galactonate metabolic process, and Senescence marker protein-30 (SMP-30)
ACS15_2383, ACS15_2384, ACS15_2385, ACS15_2386, xylF, xylG, ACS15_5372 -> Mixed, incl. Pentose transmembrane transport, and Periplasmic binding protein
ACS15_1004, ACS15_1005, ACS15_1006, ACS15_1007, ACS15_1008, ACS15_1009 -> Mixed, incl. ABC transporter, and ABC transporter, permease
ACS15_0135, ACS15_0136, ACS15_0137, ACS15_0138, ACS15_1640, ACS15_1641, ACS15_1642, ACS15_1643, ACS15_1698, ACS15_1699, ACS15_1700, ACS15_1701, ACS15_1702, cpdA, ACS15_3293, ACS15_3296, ACS15_3297, ACS15_3298, ACS15_3638, ACS15_4483, ACS15_4484, phnX, ACS15_4486, ACS15_4487, ACS15_5180, ACS15_5181, ACS15_5182, ACS15_5184, ACS15_5185, ACS15_5186 -> Mixed, incl. ABC-type transporter activity, and Bacterial extracellular solute-binding protein
ACS15_0135, ACS15_0136, ACS15_0137, ACS15_0138, ACS15_1640, ACS15_1641, ACS15_1642, ACS15_1643, ACS15_1698, ACS15_1699, ACS15_1700, ACS15_1701, ACS15_1702, cpdA, ACS15_5180, ACS15_5181, ACS15_5182, ACS15_5184, ACS15_5185, ACS15_5186 -> Mixed, incl. ABC-type polyamine transporter activity, and Molybdate/tungstate binding, C-terminal
ACS15_0135, ACS15_0136, ACS15_0137, ACS15_0138, ACS15_1640, ACS15_1641, ACS15_1642, ACS15_1643, ACS15_5180, ACS15_5181, ACS15_5182, ACS15_5184, ACS15_5185, ACS15_5186 -> Mixed, incl. ABC-type polyamine transporter activity, and Bacterial extracellular solute-binding protein
ACS15_0135, ACS15_0136, ACS15_0137, ACS15_0138, ACS15_1640, ACS15_1641, ACS15_1642, ACS15_1643 -> Mixed, incl. Polyamine binding, and ABC-type polyamine transporter activity
ACS15_5180, ACS15_5181, ACS15_5182, ACS15_5184, ACS15_5185, ACS15_5186 -> Mixed, incl. Thiamine transport, and ABC-type polyamine transporter activity
def, ligA, smc, ACS15_1960, scpB, ACS15_2629, ACS15_3281, ACS15_3625, ACS15_3626, ACS15_4450, ACS15_5459, ACS15_5460 -> Mixed, incl. Chromosome segregation, and AAA domain
ACS15_1699, ACS15_1700, ACS15_1701, ACS15_1702, cpdA -> Mixed, incl. Alditol metabolic process, and Transport-associated OB, type 2
ACS15_3293, ACS15_3296, ACS15_3297, ACS15_3298, ACS15_4484, ACS15_4486, ACS15_4487 -> Mixed, incl. Bacterial extracellular solute-binding protein, and Thiamine transport
ACS15_3625, ACS15_3626, ACS15_4450, ACS15_5459, ACS15_5460 -> ParB/RepB/Spo0J partition protein, and AAA domain
ACS15_0029, ACS15_0140, ACS15_0223, ACS15_0226, ACS15_0632, ACS15_0859, ACS15_0913, ACS15_1059, ACS15_1170, ACS15_1171, ACS15_1445, ACS15_1545, ACS15_2242, ACS15_2315, ACS15_2819, ACS15_3439, dctA-3, ACS15_3572, ACS15_3573, ACS15_3602, ACS15_3727, ACS15_3769, ACS15_4246, ACS15_4248, ACS15_4249, ACS15_4250, ACS15_4277, ACS15_4625, ACS15_4652, ACS15_4693, ACS15_4735, ACS15_4798, ACS15_5148, ACS15_5179, ACS15_5250, ACS15_5363, ACS15_5374, ACS15_5532, ACS15_5726, ACS15_5765, ACS15_5769, ACS15_5771, ACS15_5804 -> Bacterial transcriptional regulator, and Helix_turn_helix gluconate operon transcriptional repressor
ACS15_0029, ACS15_0140, ACS15_0223, ACS15_0226, ACS15_0632, ACS15_0859, ACS15_0913, ACS15_1059, ACS15_1545, ACS15_2315, ACS15_2819, dctA-3, ACS15_3572, ACS15_3573, ACS15_3727, ACS15_3769, ACS15_4246, ACS15_4248, ACS15_4249, ACS15_4250, ACS15_4625, ACS15_4652, ACS15_4693, ACS15_4735, ACS15_5179, ACS15_5363, ACS15_5726, ACS15_5804 -> Bacterial transcriptional regulator, and This entry represents the C-terminal ligand binding domain of many members of the GntR family. This domain probably binds to a range of effector molecules that regulate the transcription of genes through the action of the N-terminal DNA-binding ...
ACS15_0029, ACS15_0140, ACS15_0223, ACS15_0226, ACS15_0632, ACS15_0859, ACS15_0913, ACS15_1059, ACS15_1545, ACS15_2315, ACS15_2819, ACS15_3727, ACS15_3769, ACS15_4625, ACS15_4652, ACS15_4693, ACS15_4735, ACS15_5179, ACS15_5363, ACS15_5726, ACS15_5804 -> Bacterial transcriptional regulator, and This entry represents the C-terminal ligand binding domain of many members of the GntR family. This domain probably binds to a range of effector molecules that regulate the transcription of genes through the action of the N-terminal DNA-binding ...
ACS15_0223, ACS15_0226, ACS15_0859, ACS15_0913, ACS15_1545, ACS15_2819, ACS15_3727, ACS15_3769, ACS15_4625, ACS15_4652, ACS15_5179, ACS15_5726, ACS15_5804 -> Bacterial transcriptional regulator
ACS15_0223, ACS15_0913, ACS15_2819, ACS15_4625, ACS15_5804 -> Bacterial transcriptional regulator
ACS15_0226, ACS15_0859, ACS15_1545, ACS15_3727, ACS15_4652 -> Helix_turn_helix isocitrate lyase regulation
